EMBL GEMs Methyloceanibacter superfactus R 67175: Galactose metabolism
Organism: Methyloceanibacter superfactus R 67175
3 reactions.
The model file names no subsystems; reactions are grouped by the subsystem or pathway that their identifiers have in BiGG, VMH, KEGG or MetaCyc, so a group may be only a fragment of its pathway.

reaction | equation | compartment | EC | gene rule | PMID
GALT: Galactose 1 phosphate uridylyltransferase | Alpha-D-Galactose 1-phosphate + H+ + UTP <=> Diphosphate + UDPgalactose | cytosol | 2.7.7.64 | - | -
GLCAASE3: Beta-glucuronidase (tryptophanyl) | H2O + Tryptophanyl-beta-D-glucuronide => D-Glucuronate + H+ + L-Tryptophan | cytosol | - | - | -
GLCURT: Glucuronosyltransferase (tryptophanyl) | L-Tryptophan + UDP-D-glucuronate <=> UDP + Tryptophanyl-beta-D-glucuronide | cytosol | - | - | -